MapMan bin: RNA processing > RNA modification > rRNA/tRNA methylation > C/D small nucleolar ribonucleoprotein (snoRNP) rRNA methylation complex
Species: Ostreococcus lucimarinus
Database: MapMan bin assignment (Mercator4 X4, Ensembl Plants 39)
Identifier: 16.7.7.5
Parent bin: RNA processing > RNA modification > rRNA/tRNA methylation
Child terms with annotated genes: RNA processing > RNA modification > rRNA/tRNA methylation > C/D small nucleolar ribonucleoprotein (snoRNP) rRNA methylation complex > Nop1/fibrillarin methyltransferase component (1); RNA processing > RNA modification > rRNA/tRNA methylation > C/D small nucleolar ribonucleoprotein (snoRNP) rRNA methylation complex > Nop56 snoRNP scaffold component (1); RNA processing > RNA modification > rRNA/tRNA methylation > C/D small nucleolar ribonucleoprotein (snoRNP) rRNA methylation complex > Nop58 snoRNP scaffold component (1); RNA processing > RNA modification > rRNA/tRNA methylation > C/D small nucleolar ribonucleoprotein (snoRNP) rRNA methylation complex > Snu13 component (1); RNA processing > RNA modification > rRNA/tRNA methylation > C/D small nucleolar ribonucleoprotein (snoRNP) rRNA methylation complex > NUFIP assembly factor (1)

RNA processing > RNA modification > rRNA/tRNA methylation > C/D small nucleolar ribonucleoprotein (snoRNP) rRNA methylation complex > Nop1/fibrillarin methyltransferase component (1):
- OSTLU_32524 (hypothetical protein)

RNA processing > RNA modification > rRNA/tRNA methylation > C/D small nucleolar ribonucleoprotein (snoRNP) rRNA methylation complex > Nop56 snoRNP scaffold component (1):
OSTLU_50302

RNA processing > RNA modification > rRNA/tRNA methylation > C/D small nucleolar ribonucleoprotein (snoRNP) rRNA methylation complex > Nop58 snoRNP scaffold component (1):
OSTLU_30396

RNA processing > RNA modification > rRNA/tRNA methylation > C/D small nucleolar ribonucleoprotein (snoRNP) rRNA methylation complex > Snu13 component (1):
- OSTLU_41236 (hypothetical protein)

RNA processing > RNA modification > rRNA/tRNA methylation > C/D small nucleolar ribonucleoprotein (snoRNP) rRNA methylation complex > NUFIP assembly factor (1):
- OSTLU_30295 (predicted protein)
